Psma1
Organism: Mus musculus (translated from human by orthology)
Identifier: Q9R1P4
Protein name: Proteasome subunit alpha type-1

Regulation collected from pathway and interaction resources:
Plk1 (Serine/threonine-protein kinase PLK1) acts on Psma1 [HPRD, PhosphoPoint, SPIKE; PMID 11205743, 16713569]
Signalling regulators without a cited paper, each inhibits Psma1: Snca [Wang]
Ar (Androgen receptor) regulates transcription of Psma1 [HTRIdb; PMID 20610535]
Foxp3 (Forkhead box protein P3) regulates transcription of Psma1 [HTRIdb; PMID 20554955]
Binding partners, no direction known: Ccdc85b [HPRD, SPIKE; PMID 16189514]; Cep70 [HuRI, IntAct; PMID 25416956, 32296183]; Coil [HPRD, SPIKE; PMID 16713569]; Homer3 [HuRI, IntAct; PMID 25416956, 32296183]; Hsd17b14 [IntAct, SPIKE; PMID 19060904, 31515488]; Kctd9 [HuRI, IntAct; PMID 25416956, 32296183]; Krt15 [HPRD, IntAct, SPIKE; PMID 16189514, 25416956, 16713569]; Krtap5-20 [HuRI, IntAct; PMID 25416956, 32296183]; Krtap5-21 [HuRI, IntAct; PMID 25416956, 32296183]; Krtap5-24 [HuRI, IntAct; PMID 25416956, 32296183]; Krtap5-25 [HuRI, IntAct; PMID 25416956, 32296183]; Krtap5-4 [HuRI, IntAct; PMID 25416956, 32296183]; Krtap5-5 [HuRI, IntAct; PMID 25416956, 32296183]; Ldoc1 [HuRI, IntAct, SPIKE; PMID 19060904, 25416956, 32296183]; Mapre1 [HuRI, IntAct; PMID 25416956, 32296183]; Mcm6 [HPRD, SPIKE; PMID 16189514, 16713569]; Mid2 [HuRI, IntAct; PMID 25416956, 32296183]; Mkrn3 [HuRI, IntAct; PMID 25416956, 32296183]; Mtus2 [HuRI, IntAct, SPIKE; PMID 19060904, 21516116, 25416956]; Necab2 [HPRD, SPIKE; PMID 16189514, 16713569]; Nmi [HPRD, SPIKE; PMID 16189514, 16713569]; Pnma1 [HuRI, IntAct; PMID 25416956, 32296183]; Pomp [HINT, Lit-BM-17, Wang; PMID 17948026, 29568061, 33961781, 35271311, 38600324, 26186194]; Psma2 [HINT, HPRD, HuRI, IntAct, Lit-BM-17, Macrophage, SPIKE, Wang; PMID 12376572, 14733938, 15225636, 25599644, 27342858, 27428775, 27493187, 27791164, 28292943, 28541292, 29568061, 29636472, 30479383, 31292253, 32783951, 33961781, 34711951, 35271311, 35477760, 35858375, 38097652, 21988832, 32296183, 15887188, 19193609, 26186194, 9419215, 16713569]; Psma3 [HINT, HPRD, HuRI, IntAct, Lit-BM-17, Macrophage, SPIKE, Wang; PMID 15225636, 22079093, 25599644, 26133119, 27342858, 27428775, 27493187, 27791164, 28292943, 28541292, 29167449, 29568061, 29636472, 30479383, 31283222, 31292253, 31473102, 32134919, 32783951, 33961781, 34045234, 34228444, 34548400, 34702852, 34711951, 35264557, 35477760, 35858375, 38097652, 38600324, 9451443, 21988832, 25416956, 32296183, 12376572, 26186194, 9311996, 9419215, 14733938, 16713569]; Psma4 [HINT, HPRD, IntAct, Lit-BM-17, Macrophage, SPIKE, Wang; PMID 14733938, 15225636, 25599644, 26133119, 27342858, 27428775, 27493187, 27791164, 28292943, 28541292, 29167449, 29568061, 29636472, 30479383, 31283222, 31292253, 31473102, 32134919, 32783951, 33961781, 34045234, 34228444, 34548400, 34702852, 34711951, 35271311, 35477760, 35858375, 38097652, 38600324, 12376572, 26186194, 9311996, 9419215, 16713569]; Psma5 [HINT, Macrophage, SPIKE, Wang; PMID 15225636, 25599644, 26133119, 27342858, 27428775, 27493187, 27791164, 28292943, 28541292, 29167449, 29568061, 29636472, 30479383, 31283222, 31292253, 31473102, 32134919, 32783951, 33961781, 34045234, 34228444, 34548400, 34702852, 34711951, 35264557, 35271311, 35477760, 35858375, 38097652, 38600324, 9419215, 16713569]; Psma7 [HINT, HPRD, IntAct, Lit-BM-17, Macrophage, SPIKE, Wang; PMID 14733938, 15225636, 17948026, 25599644, 27342858, 27428775, 27493187, 28541292, 29167449, 29568061, 29636472, 31283222, 31292253, 32134919, 33961781, 34045234, 34228444, 34548400, 34711951, 35271311, 35477760, 35858375, 38097652, 38600324, 12376572, 26186194, 9419215, 16713569]; Psmb1 [HINT, HuRI, IntAct, Macrophage, SPIKE, Wang; PMID 25599644, 26133119, 27342858, 27428775, 27493187, 27791164, 28292943, 28541292, 29167449, 29568061, 29636472, 30479383, 31283222, 31292253, 31473102, 32134919, 32783951, 33961781, 34045234, 34228444, 34548400, 34702852, 34711951, 35264557, 35271311, 35477760, 35858375, 38097652, 38600324, 32296183, 9419215, 16713569]; Psmb10 [HINT, Lit-BM-17, Macrophage, SPIKE, Wang; PMID 14733938, 17506986, 17948026, 33961781, 9419215, 17145710]
Binding partners, no direction known: Psmb2 [HINT, HPRD, IntAct, Lit-BM-17, Macrophage, SPIKE, Wang; PMID 14733938, 17506986, 17948026, 25599644, 29568061, 33961781, 35858375, 12376572, 26186194, 9419215, 17145710]; Psmb3 [HINT, Macrophage, Wang; PMID 25599644, 29568061, 33961781, 9419215]; Psmb4 [HINT, Macrophage, SPIKE, Wang; PMID 25599644, 26133119, 27342858, 27428775, 27493187, 27791164, 28292943, 28541292, 29167449, 29568061, 29636472, 30479383, 31283222, 31292253, 31473102, 32134919, 32783951, 33961781, 34045234, 34228444, 34548400, 34702852, 34711951, 35264557, 35477760, 35858375, 38097652, 38600324, 9419215, 16713569]; Psmb5 [HINT, HPRD, Lit-BM-17, Macrophage, Wang; PMID 14733938, 25599644, 33961781, 38600324, 12376572, 26186194, 9419215]; Psmb6 [HINT, Macrophage, Wang; PMID 25599644, 33961781, 9419215]; Psmb7 [HINT, Macrophage, Wang; PMID 25599644, 29568061, 33961781, 9419215]; Psmb8 [Macrophage, Wang; PMID 9419215]; Psmb9 [HINT, Lit-BM-17, Macrophage, Wang; PMID 17948026, 30833792, 33961781, 26186194, 9419215]; Psmc1 [HINT, Macrophage, Wang; PMID 19490896, 28292943, 35271311, 15653075, 9620878, 9741626]; Psmc2 [HINT, Macrophage, Wang; PMID 27342858, 27428775, 27791164, 28292943, 28541292, 29636472, 30479383, 32783951, 35271311, 35477760, 15653075, 9620878, 9741626]; Psmc3 [HINT, Macrophage, Wang; PMID 27342858, 27428775, 27791164, 28292943, 28541292, 29636472, 30479383, 32783951, 35271311, 35477760, 35858375, 15653075, 9620878, 9741626]; Psmc4 [Macrophage, Wang; PMID 15653075, 9620878, 9741626]; Psmc5 [Macrophage, Wang; PMID 15653075, 9620878, 9741626]; Psmc6 [HINT, Macrophage, Wang; PMID 19490896, 27342858, 30479383, 15653075, 9620878, 9741626]; Psmd1 [Macrophage, Wang; PMID 15653075, 9620878, 9741626]; Psmd11 [Macrophage, Wang; PMID 15653075, 9620878, 9741626]; Psmd13 [HINT, Macrophage, SPIKE, Wang; PMID 17353931, 35271311, 15653075, 9620878, 9741626]; Psmd2 [Macrophage, Wang; PMID 15653075, 9620878, 9741626]; Psmd3 [Macrophage, Wang; PMID 15653075, 9620878, 9741626]; Psmd4 [Macrophage, Wang; PMID 15653075, 9620878, 9741626]; Psmd5 [Macrophage, Wang; PMID 15653075, 9620878, 9741626]; Psmd6 [HINT, Macrophage, SPIKE, Wang; PMID 17353931, 35271311, 15653075, 9620878, 9741626, 17145710]; Psmd7 [Macrophage, Wang; PMID 15653075, 9620878, 9741626]; Psmd8 [Macrophage, Wang; PMID 15653075, 9620878, 9741626]; Psme1 [HINT, Macrophage, Wang; PMID 33961781, 35271311, 35858375, 15653075]; Psme2 [HINT, Macrophage, Wang; PMID 33961781, 35858375, 15653075]; Psme3ip1 [HINT, IntAct; PMID 33961781, 35271311]; Psme4 [HINT, Wang; PMID 31473102, 32134919, 33961781, 35271311, 35858375]; Rad54b [HPRD, SPIKE; PMID 16189514, 16713569]; Traf6 [HINT, SPIKE; PMID 14743216, 17353931, 17145710]
Binding partners, no direction known: Trim23 [InnateDB, IntAct; PMID 25416956, 19060904]; Trim27 [HuRI, IntAct; PMID 25416956, 32296183]; Tsc22d4 [HPRD, SPIKE; PMID 16189514, 16713569]; Uchl5 [HINT, Wang; PMID 18922472, 19490896, 35271311]; Vcp [HuRI, IntAct; PMID 25416956, 32296183]; Vim [HPRD, SPIKE; PMID 16189514, 16713569]